Upstream protein: CYP3A4
Organism: Homo sapiens
Modification: phosphorylation
Evidence: text mining, prediction, high-throughput screens or automatic expansion of pathway diagrams; not curated as such by hand; the effect may be indirect
Protein name: Cytochrome P450 3A4

Proteins and sites reported downstream:
1. STAT3: Tyr705 [REACH; PMID 21402692]